RNA degradation - Drosophila miranda
KEGG pathway dmn03018
Organism: Drosophila miranda (Eukaryotes > Animals > Insects > Diptera)
Genes are placed on KEGG's reference pathway by orthology. The organism may not use every step.
Class: Genetic Information Processing > Folding, sorting and degradation

Interactions and regulation (reference wiring, genes placed by orthology)
PAN2 binds PAN3.
108158549 [PABPC]/117185751 [PABPC] binds Tob.
108158549 [PABPC]/117185751 [PABPC] activates PAN3 by binding.
108158549 [PABPC]/117185751 [PABPC] activates Pop2.

Genes
Dcps (108156456): m7GpppX diphosphatase [K12584; EC 3.6.1.59]
Csl4 (108161639): exosome complex component CSL4 [K07573]
Rrp4 (108158717): exosome complex component RRP4 [K03679]
117193085: exosome complex component RRP4-like [K03679]
Rrp40 (108162012): exosome complex component RRP40 [K03681]
Mtr3 (108152954): exosome complex component MTR3 [K12587]
Rrp42 (108158578): exosome complex exonuclease RRP42 [K12589]
117194185: exosome complex exonuclease RRP42-like [K12589]
108162545: exosome complex component RRP41 [K11600]
117188703: exosome complex component RRP41-like [K11600]
117188704: exosome complex component RRP41-like [K11600]
117188949: exosome complex component RRP41-like [K11600]
Rrp46 (108153986): exosome complex component RRP46 [K12590]
Rrp45 (108156286): exosome complex component RRP45 [K03678]
Dis3 (108156761): exosome complex exonuclease RRP44 [K12585; EC 3.1.13.-]
Rrp6 (108155376): exosome component 10 [K12591; EC 3.1.13.-]
Rrp47 (117186194): uncharacterized protein LOC117186194 [K12592]
Mpp6 (108162671): M-phase phosphoprotein 6 [K12593]
Trf4-2 (108157480): inactive non-canonical poly(A) RNA polymerase protein Trf4-2 [K03514; EC 2.7.7.19]
Trf4-1 (108158886): non-canonical poly(A) RNA polymerase protein Trf4-1 isoform X1 [K03514; EC 2.7.7.19]
Mtr4 (108162569): exosome RNA helicase MTR4 [K12598; EC 5.6.2.6]
tst (108154667): helicase SKI2W [K12599; EC 5.6.2.6]
108159708: tetratricopeptide repeat protein 37 [K12600]
108156772: WD repeat-containing protein 61 [K12602]
108154703: CCR4-NOT transcription complex subunit 6 isoform X1 [K12603; EC 3.1.13.4]
117186929: CCR4-NOT transcription complex subunit 6-like isoform X1 [K12603; EC 3.1.13.4]
108159023: LOW QUALITY PROTEIN: CCR4-NOT transcription complex subunit 1 [K12604]
117193348: CCR4-NOT transcription complex subunit 1-like [K12604]
Rga (108154742): regulator of gene activity isoform X1 [K12605]
117185871: uncharacterized protein LOC117185871 [K12605]
Not3 (108162457): CCR4-NOT transcription complex subunit 3 [K12580]
Cnot4 (108161605): uncharacterized protein LOC108161605 isoform X1 [K10643; EC 2.3.2.27]
Pop2 (108153067): CCR4-NOT transcription complex subunit 7 isoform X1 [K12581]
Rcd-1 (108155279): CCR4-NOT transcription complex subunit 9 [K12606]
Not10 (108154861): CCR4-NOT transcription complex subunit 10 [K12607]
108162605: ATP-dependent DNA/RNA helicase DHX36 [K14442; EC 5.6.2.6]
117189075: ATP-dependent DNA/RNA helicase DHX36-like [K14442; EC 5.6.2.6]
Tob (108157425): protein Tob1 isoform X1 [K14443]
108158549: polyadenylate-binding protein [K13126]
117185751: polyadenylate-binding protein-like [K13126]
PAN2 (108159048): PAN2-PAN3 deadenylation complex catalytic subunit PAN2 isoform X1 [K12571; EC 3.1.13.4]
PAN3 (108152368): PAN2-PAN3 deadenylation complex subunit PAN3 isoform X3 [K12572]
108160454: mRNA-decapping enzyme 1B [K12611; EC 3.-.-.-]
117190854: mRNA-decapping enzyme 1B-like [K12611; EC 3.-.-.-]
DCP2 (108151977): mRNA-decapping enzyme subunit 2 [K12613; EC 3.6.1.62]
me31B (108162480): ATP-dependent RNA helicase me31b [K12614; EC 5.6.2.7]
Edc3 (108151386): enhancer of mRNA-decapping protein 3 [K12615]
Ge-1 (108163292): enhancer of mRNA-decapping protein 4 homolog [K12616]
Patr-1 (108156397): protein PAT1 homolog 1 isoform X1 [K12617]
pcm (108157502): 5'-3' exoribonuclease 1 isoform X1 [K12618; EC 3.1.13.-]
Rat1 (108161907): 5'-3' exoribonuclease 2 homolog [K12619; EC 3.1.13.-]
108159875: U6 snRNA-associated Sm-like protein LSm1 [K12620]
117193467: U6 snRNA-associated Sm-like protein LSm1 [K12620]
117194055: U6 snRNA-associated Sm-like protein LSm1 [K12620]
117194916: U6 snRNA-associated Sm-like protein LSm1 [K12620]
108165502: U6 snRNA-associated Sm-like protein LSm2 [K12621]
108155646: U6 snRNA-associated Sm-like protein LSm3 [K12622]
117186911: U6 snRNA-associated Sm-like protein LSm3 [K12622]
117187093: U6 snRNA-associated Sm-like protein LSm3 [K12622]
108164039: sm-like protein LSM4 [K12623]
108151942: U6 snRNA-associated Sm-like protein LSm5 [K12624]
108159604: U6 snRNA-associated Sm-like protein LSm6 [K12625]
117190187: U6 snRNA-associated Sm-like protein LSm6 [K12625]
LSm7 (108162183): U6 snRNA-associated Sm-like protein LSm7 [K12626]
108151056: U6 snRNA-associated Sm-like protein LSm8 [K12627]
Eno (108162009): enolase [K01689; EC 4.2.1.11]
PNPase (108156380): polyribonucleotide nucleotidyltransferase 1, mitochondrial [K00962; EC 2.7.7.8]
108159488: ATP-dependent 6-phosphofructokinase isoform X2 [K00850; EC 2.7.1.11]
108158589: heat shock 70 kDa protein cognate 5 [K04043]
117187892: heat shock 70 kDa protein cognate 5 [K04043]
108153485: heat shock protein 60A-like [K04077; EC 5.6.1.7]
Hsp60C (108163633): 60 kDa heat shock protein homolog 2, mitochondrial [K04077; EC 5.6.1.7]
Hsp60B (108163944): 60 kDa heat shock protein homolog 1, mitochondrial [K04077; EC 5.6.1.7]
Hsp60D (108164272): 60 kDa heat shock protein homolog 2, mitochondrial [K04077; EC 5.6.1.7]
Hsp60A (108164570): heat shock protein 60A [K04077; EC 5.6.1.7]
108165237: heat shock protein 60A-like [K04077; EC 5.6.1.7]
